Glaucoma 1, Open Angle, E
Mus musculus, Rat Genome Database disease ontology annotations

Identifier: DOID:9007708
Synonyms: GLC1E
Parent terms: is a primary open angle glaucoma
Evidence codes: ISO sequence orthology

Genes annotated directly (1):
- Optn (optineurin): ISO from ClinVar PMID:11834836
